Pathway: Amino sugar and nucleotide sugar metabolism - Duganella zoogloeoides
KEGG pathway dzo00520
Organism: Duganella zoogloeoides (Prokaryotes > Bacteria > Betaproteobacteria > Duganella)
Projected from a reference pathway through KEGG orthologs, so not all of it need apply to this organism.
Class: Metabolism > Glycan biosynthesis and metabolism

UDP-MurNAc biosynthesis, Fru-6P => UDP-MurNAc (module M00995, complete in this genome):
1. D-Fructose 6-phosphate => D-Glucosamine 6-phosphate. L-Glutamine + D-Fructose 6-phosphate <=> L-Glutamate + D-Glucosamine 6-phosphate (R00768, EC 2.6.1.16). Catalysed by glutamine---fructose-6-phosphate transaminase (isomerizing): glmS (SR858_26280).
2. D-Glucosamine 6-phosphate <=> alpha-D-Glucosamine 1-phosphate. alpha-D-Glucosamine 1-phosphate <=> D-Glucosamine 6-phosphate (R02060, EC 5.4.2.10). Catalysed by phosphoglucosamine mutase: glmM (SR858_07600).
3. alpha-D-Glucosamine 1-phosphate => N-Acetyl-alpha-D-glucosamine 1-phosphate. Acetyl-CoA + alpha-D-Glucosamine 1-phosphate <=> CoA + N-Acetyl-alpha-D-glucosamine 1-phosphate (R05332, EC 2.3.1.157). Catalysed by bifunctional UDP-N-acetylglucosamine pyrophosphorylase / glucosamine-1-phosphate N-acetyltransferase: glmU (SR858_26265).
4. N-Acetyl-alpha-D-glucosamine 1-phosphate => UDP-N-acetyl-alpha-D-glucosamine. UTP + N-Acetyl-alpha-D-glucosamine 1-phosphate <=> Diphosphate + UDP-N-acetyl-alpha-D-glucosamine (R00416, EC 2.7.7.23). Catalysed by bifunctional UDP-N-acetylglucosamine pyrophosphorylase / glucosamine-1-phosphate N-acetyltransferase: glmU.
5. UDP-N-acetyl-alpha-D-glucosamine => UDP-N-acetyl-3-(1-carboxyvinyl)-D-glucosamine. Phosphoenolpyruvate + UDP-N-acetyl-alpha-D-glucosamine <=> UDP-N-acetyl-3-(1-carboxyvinyl)-D-glucosamine + Orthophosphate (R00660, EC 2.5.1.7). Catalysed by UDP-N-acetylglucosamine 1-carboxyvinyltransferase: murA (SR858_26905).
6. UDP-N-acetyl-3-(1-carboxyvinyl)-D-glucosamine => UDP-N-acetylmuramate. UDP-N-acetylmuramate + NAD+ <=> UDP-N-acetyl-3-(1-carboxyvinyl)-D-glucosamine + NADH + H+ (R03191, EC 1.3.1.98). Catalysed by UDP-N-acetylmuramate dehydrogenase: murB (SR858_19230). Alternatively: UDP-N-acetylmuramate + NADP+ <=> UDP-N-acetyl-3-(1-carboxyvinyl)-D-glucosamine + NADPH + H+ (R03192, EC 1.3.1.98). Catalysed by UDP-N-acetylmuramate dehydrogenase: murB.

UDP-MurNAc biosynthesis, anhMurNAc => UDP-MurNAc (module M00996, complete in this genome):
1. 1,6-Anhydro-N-acetyl-beta-muramate => N-Acetylmuramic acid 6-phosphate. ATP + 1,6-Anhydro-N-acetyl-beta-muramate + H2O <=> ADP + N-Acetylmuramic acid 6-phosphate (R12755, EC 2.7.1.170). Catalysed by anhydro-N-acetylmuramic acid kinase: SR858_02385.
2. N-Acetylmuramic acid 6-phosphate => N-Acetylmuramate. N-Acetylmuramic acid 6-phosphate + H2O <=> N-Acetylmuramate + Orthophosphate (R11785, EC 3.1.3.105). Catalysed by N-acetyl-D-muramate 6-phosphate phosphatase: SR858_20060.
3. N-Acetylmuramate => N-Acetylmuramic acid alpha-1-phosphate. N-Acetylmuramate + ATP <=> N-Acetylmuramic acid alpha-1-phosphate + ADP (R11024, EC 2.7.1.221). Catalysed by N-acetylmuramate 1-kinase: SR858_00575.
4. N-Acetylmuramic acid alpha-1-phosphate => UDP-N-acetylmuramate. N-Acetylmuramic acid alpha-1-phosphate + UTP <=> UDP-N-acetylmuramate + Diphosphate (R11025, EC 2.7.7.99). Catalysed by N-acetyl-alpha-D-muramate 1-phosphate uridylyltransferase: SR858_00570.

GDP-Man biosynthesis, Fru-6P => GDP-Man (module M01000, complete in this genome):
1. D-Fructose 6-phosphate <=> D-Mannose 6-phosphate. D-Mannose 6-phosphate <=> D-Fructose 6-phosphate (R00772, EC 5.3.1.8). Catalysed by mannose-1-phosphate guanylyltransferase / mannose-6-phosphate isomerase: SR858_04135.
2. D-Mannose 6-phosphate <=> D-Mannose 1-phosphate (R01818, EC 5.4.2.8). Catalysed by phosphomannomutase / phosphoglucomutase: SR858_22225.
3. D-Mannose 1-phosphate <=> GDP-mannose. GTP + D-Mannose 1-phosphate <=> Diphosphate + GDP-mannose (R00885, EC 2.7.7.13). Catalysed by mannose-1-phosphate guanylyltransferase: SR858_19605; mannose-1-phosphate guanylyltransferase / mannose-6-phosphate isomerase: SR858_04135.

UDP-Glc biosynthesis, Glc => UDP-Glc (module M00549, complete in this genome):
1. alpha-D-Glucose => alpha-D-Glucose 6-phosphate. ATP + alpha-D-Glucose <=> ADP + alpha-D-Glucose 6-phosphate (R01786, EC 2.7.1.2). Catalysed by glucokinase: SR858_04185, glk (SR858_19855), SR858_20920.
2. alpha-D-Glucose 6-phosphate <=> D-Glucose 1-phosphate. D-Glucose 1-phosphate <=> alpha-D-Glucose 6-phosphate (R00959, EC 5.4.2.2). Catalysed by phosphoglucomutase: SR858_04155; phosphomannomutase / phosphoglucomutase: SR858_22225.
3. D-Glucose 1-phosphate <=> UDP-glucose. Reaction R00289. No gene is listed for this step.

UDP-Galf biosynthesis, UDP-Glc => UDP-Galf (module M01004, complete in this genome):
1. UDP-glucose <=> UDP-alpha-D-galactose (R00291, EC 5.1.3.2). Catalysed by UDP-glucose 4-epimerase: galE (SR858_19630).
2. UDP-alpha-D-galactose <=> UDP-alpha-D-galactofuranose (R00505, EC 5.4.99.9). Catalysed by UDP-galactopyranose mutase: glf (SR858_09825).

Further reactions:
  N-Acetyl-D-glucosamine 6-phosphate => D-Glucosamine 6-phosphate. N-Acetyl-D-glucosamine 6-phosphate + H2O <=> D-Glucosamine 6-phosphate + Acetate (R02059, EC 3.5.1.25). Catalysed by N-acetylglucosamine-6-phosphate deacetylase: nagA (SR858_20315).
  N-Acetyl-D-glucosamine => N-Acetyl-alpha-D-glucosamine 1-phosphate. N-Acetyl-D-glucosamine + ATP <=> N-Acetyl-alpha-D-glucosamine 1-phosphate + ADP (R08968, EC 2.7.1.162, 2.7.1.-). Catalysed by N-acetylmuramate 1-kinase: SR858_00575.
  D-Glucosamine => D-Glucosamine 6-phosphate. ATP + D-Glucosamine <=> ADP + D-Glucosamine 6-phosphate (R01961, EC 2.7.1.8). Catalysed by glucosamine kinase: SR858_20310.
  Chitobiose => N-Acetyl-D-glucosamine. Chitobiose + H2O <=> 2 N-Acetyl-D-glucosamine (R00022, EC 3.2.1.52). Catalysed by beta-N-acetylhexosaminidase: nagZ (SR858_20320).
  alpha-D-Glucose 6-phosphate <=> beta-D-Fructose 6-phosphate (R02740, EC 5.3.1.9). Catalysed by glucose-6-phosphate isomerase: pgi (SR858_05220).
  alpha-D-Glucose 6-phosphate <=> D-Fructose 6-phosphate (R13199, EC 5.3.1.9). Catalysed by glucose-6-phosphate isomerase: pgi.
  1,4-beta-D-Xylan => D-Xylose. D-Xylose + 1,4-beta-D-Xylan <=> 1,4-beta-D-Xylan + H2O (R01433, EC 3.2.1.37). Catalysed by xylan 1,4-beta-xylosidase: SR858_08995, SR858_20730.
  UDP-L-arabinose <=> UDP-L-arabinofuranose (R09009, EC 5.4.99.9). Catalysed by UDP-galactopyranose mutase: glf.
  Arabinan => L-Arabinose. Arabinan + H2O <=> Arabinan + L-Arabinose (R01762, EC 3.2.1.55). Catalysed by alpha-L-arabinofuranosidase: SR858_08925.
  D-Mannose => D-Mannose 6-phosphate. Protein N(pi)-phospho-L-histidine + D-Mannose <=> Protein histidine + D-Mannose 6-phosphate (R02630, EC 2.7.1.191). Catalysed by mannose PTS system EIIA component: SR858_02050.
  D-Fructose => D-Fructose 6-phosphate. ATP + D-Fructose <=> ADP + D-Fructose 6-phosphate (R00760, EC 2.7.1.4). Catalysed by fructokinase: SR858_00450, SR858_17860.

Other genes on the map:
  SR858_15685: Gfo/Idh/MocA family oxidoreductase [K13020; EC 1.1.1.335]
  SR858_15695: DegT/DnrJ/EryC1/StrS family aminotransferase [K13017; EC 2.6.1.98]
  SR858_15690: acyltransferase [K13018; EC 2.3.1.201]
  gmd (SR858_01425): GDP-mannose 4,6-dehydratase [K01711; EC 4.2.1.47]
  gmd (SR858_04115): GDP-mannose 4,6-dehydratase [K01711; EC 4.2.1.47]
  SR858_01430: GDP-mannose 4,6-dehydratase [K22252; EC 1.1.1.135]
  SR858_04110: GDP-mannose 4,6-dehydratase [K22252; EC 1.1.1.135]
  SR858_20515: CDP-6-deoxy-delta-3,4-glucoseen reductase [K00523; EC 1.17.1.1]
  andAb (SR858_26485): anthranilate 1,2-dioxygenase ferredoxin subunit AndAb [K00523; EC 1.17.1.1]

Modules complete in this genome:
  UDP-Glc biosynthesis, Glc => UDP-Glc (M00549)
  UDP-GlcNAc biosynthesis, prokaryotes, Fru-6P => UDP-GlcNAc (M00909)
  UDP-MurNAc biosynthesis, Fru-6P => UDP-MurNAc (M00995)
  UDP-MurNAc biosynthesis, anhMurNAc => UDP-MurNAc (M00996)
  UDP-Galf biosynthesis, UDP-Glc => UDP-Galf (M01004)
  GDP-Man biosynthesis, Fru-6P => GDP-Man (M01000)
